Pantothenate/CoA biosynthesis in Indioceanicola profundi SCSIO 08040

Genome GCF_003568845.1 (Alphaproteobacteria); 7 of 13 orthologous groups present.

- PanB, Ketopantoate hydroxymethyltransferase (COG0413; EC 2.1.2.11): DOL89_RS10315 (WP_119679072.1, 273 aa)
  (6R)-5,10-methylene-5,6,7,8-tetrahydrofolate + 3-methyl-2-oxobutanoate + H2O = 2-dehydropantoate + (6S)-5,6,7,8-tetrahydrofolate
- PanE, Ketopantoate reductase (COG1893; EC 1.1.1.169): DOL89_RS04720 (WP_119678099.1, 311 aa)
  (R)-pantoate + NADP(+) = 2-dehydropantoate + NADPH + H(+)
- PanD, Aspartate 1-decarboxylase (COG0853; EC 4.1.1.11): DOL89_RS11370 (WP_119679260.1, 151 aa)
  L-aspartate + H(+) = beta-alanine + CO2
- PanC, Pantothenate synthetase (pantoate--beta-alanine ligase, AMP-forming) (COG0414; EC 6.3.2.1): DOL89_RS03110 (WP_119677829.1, 288 aa)
  (R)-pantoate + beta-alanine + ATP = (R)-pantothenate + AMP + diphosphate + H(+)
- CoaBC, Phosphopantothenoylcysteine synthetase (COG0452; EC 4.1.1.36;EC 6.3.2.5): DOL89_RS16375 (WP_119680119.1, 417 aa)
  N-[(R)-4-phosphopantothenoyl]-L-cysteine + H(+) = (R)-4'-phosphopantetheine + CO2; (R)-4'-phosphopantothenate + L-cysteine + CTP = N-[(R)-4-phosphopantothenoyl]-L-cysteine + CMP + diphosphate + H(+)
- CoaD, Phosphopantetheine adenylyltransferase (COG0669; EC 2.7.7.3): DOL89_RS06730 (WP_119678440.1, 172 aa)
  (R)-4'-phosphopantetheine + ATP + H(+) = 3'-dephospho-CoA + diphosphate
- CoaE, Dephospho-CoA kinase (COG0237; EC 2.7.1.24): DOL89_RS14575 (WP_119679802.1, 213 aa)
  3'-dephospho-CoA + ATP = ADP + CoA + H(+)
Not found in this genome: GadA (COG0076), aPPS (COG1701), CoaA (COG1072), PanK (COG5146), PoK (COG1829), CAB4 (COG1019)
